Coenzyme metabolism > phylloquinone biosynthesis > isochorismate synthase (ICS)
Arabidopsis thaliana, MapMan bin assignment (MapMan store resource 532)

Identifier: 7.14.2
Parent bin: Coenzyme metabolism > phylloquinone biosynthesis

Genes assigned to this bin (2):
- ICS2 (isochorismate synthase 2)
- EDS16 (ADC synthase superfamily protein)
